Organism: Danio rerio

Ligands in cell-cell communication lists:
- sema4c: listed by CellChatDB; SEMA4 signalling; cell-cell contact; PMID 27533782
- sema4ga: listed by CellChatDB; SEMA4 signalling; cell-cell contact; PMID 27533782
- sema4gb: listed by CellChatDB; SEMA4 signalling; cell-cell contact; PMID 27533782

Receptor: plxnb2b